# Methane metabolism - Cryptococcus deuterogattii
KEGG pathway cdeu00680
Organism: Cryptococcus deuterogattii (Eukaryotes > Fungi > Basidiomycetes > Tremellomycetes)
Projected from a reference pathway through KEGG orthologs, so not all of it need apply to this organism.
Class: Metabolism > Energy metabolism

Formaldehyde assimilation, xylulose monophosphate pathway (module M00344, complete in this genome):
Step 1: Formaldehyde => Glycerone. D-Xylulose 5-phosphate + Formaldehyde <=> D-Glyceraldehyde 3-phosphate + Glycerone (R01440, EC 2.2.1.3). Catalysed by dihydroxyacetone synthase: CNBG_4484, CNBG_4878.
Step 2: Glycerone => Glycerone phosphate. ATP + Glycerone <=> ADP + Glycerone phosphate (R01011, EC 2.7.1.29). Catalysed by triose/dihydroxyacetone kinase / FAD-AMP lyase (cyclizing): CNBG_1112, CNBG_3454.
Step 3: Glycerone phosphate <=> D-Fructose 1,6-bisphosphate. D-Fructose 1,6-bisphosphate <=> Glycerone phosphate + D-Glyceraldehyde 3-phosphate (R01068, EC 4.1.2.13). Catalysed by fructose-bisphosphate aldolase, class II: CNBG_3221, CNBG_6200.
Step 4: D-Fructose 1,6-bisphosphate => D-Fructose 6-phosphate. D-Fructose 1,6-bisphosphate + H2O <=> D-Fructose 6-phosphate + Orthophosphate (R00762, EC 3.1.3.11). Catalysed by fructose-1,6-bisphosphatase I: CNBG_0497.

Serine biosynthesis, glycerate-3P => serine (module M00020, partly present):
Step 1: 3-Phospho-D-glycerate => 3-Phosphonooxypyruvate. 3-Phospho-D-glycerate + NAD+ <=> 3-Phosphonooxypyruvate + NADH + H+ (R01513, EC 1.1.1.95). Catalysed by D-3-phosphoglycerate dehydrogenase / 2-oxoglutarate reductase: CNBG_1157.
Step 2: 3-Phosphonooxypyruvate => O-Phospho-L-serine. O-Phospho-L-serine + 2-Oxoglutarate <=> 3-Phosphonooxypyruvate + L-Glutamate (R04173, EC 2.6.1.52). Catalysed by phosphoserine aminotransferase: CNBG_4453.
Step 3: O-Phospho-L-serine => L-Serine. Reaction R00582. No gene is listed for this step.

Further reactions:
  Glycine => L-Serine. 5,10-Methylenetetrahydrofolate + Glycine + H2O <=> Tetrahydrofolate + L-Serine (R00945, EC 2.1.2.1). Catalysed by glycine hydroxymethyltransferase: CNBG_1047.
  L-Serine => Hydroxypyruvate. L-Serine + Glyoxylate <=> Hydroxypyruvate + Glycine (R00588, EC 2.6.1.45). Catalysed by alanine-glyoxylate transaminase / serine-glyoxylate transaminase / serine-pyruvate transaminase: CNBG_4613.
  2-Phospho-D-glycerate <=> Phosphoenolpyruvate. 2-Phospho-D-glycerate <=> Phosphoenolpyruvate + H2O (R00658, EC 4.2.1.11). Catalysed by enolase 1/2/3: CNBG_3703.
  Acetate <=> Acetyl phosphate. ATP + Acetate <=> ADP + Acetyl phosphate (R00315, EC 2.7.2.1). Catalysed by acetate kinase: CNBG_5028.
  Acetate <=> Acetyl-CoA. ATP + Acetate + CoA <=> AMP + Diphosphate + Acetyl-CoA (R00235, EC 6.2.1.1). Catalysed by acetyl-CoA synthetase: CNBG_1137.
  D-Fructose 6-phosphate => D-Fructose 1,6-bisphosphate. ATP + D-Fructose 6-phosphate <=> ADP + D-Fructose 1,6-bisphosphate (R00756, EC 2.7.1.11). Catalysed by 6-phosphofructokinase 1: CNBG_0981.
  L-Serine => 5,10-Methylenetetrahydromethanopterin. L-Serine + 5,6,7,8-Tetrahydromethanopterin <=> 5,10-Methylenetetrahydromethanopterin + Glycine + H2O (R09099, EC 2.1.2.1). Catalysed by glycine hydroxymethyltransferase: CNBG_1047.
  2-Phospho-D-glycerate <=> 3-Phospho-D-glycerate (R01518, EC 5.4.2.12). Catalysed by 2,3-bisphosphoglycerate-independent phosphoglycerate mutase: CNBG_3753.
  Formate => CO2. Formate + NAD+ <=> H+ + CO2 + NADH (R00519, EC 1.17.1.9). Catalysed by formate dehydrogenase: CNBG_1896.
  S-(Hydroxymethyl)glutathione => S-Formylglutathione. S-(Hydroxymethyl)glutathione + NAD+ <=> S-Formylglutathione + NADH + H+ (R06983, EC 1.1.1.284). Catalysed by S-(hydroxymethyl)glutathione dehydrogenase / alcohol dehydrogenase: CNBG_4874.
  S-Formylglutathione => Formate. S-Formylglutathione + H2O <=> Formate + Glutathione (R00527, EC 3.1.2.12). Catalysed by S-formylglutathione hydrolase: CNBG_4876.

Modules complete in this genome:
  Formaldehyde assimilation, xylulose monophosphate pathway (M00344)
